A KEGG organism pathway
Organism: Thermus brockianus (Prokaryotes > Bacteria > Deinococcota > Thermus)
The steps and any description are KEGG's general ones. This genome's genes are matched to them by orthology.

## Reactions
  D-Glucose 1-phosphate => dTDP-glucose. dTTP + D-Glucose 1-phosphate <=> Diphosphate + dTDP-glucose (R02328, EC 2.7.7.24). Catalysed by glucose-1-phosphate thymidylyltransferase: A0O31_00914.
  1D-myo-Inositol 3-phosphate => myo-Inositol. 1D-myo-Inositol 3-phosphate + H2O <=> myo-Inositol + Orthophosphate (R01187, EC 3.1.3.25). Catalysed by myo-inositol-1(or 4)-monophosphatase: A0O31_00757.
  D-Glucose => D-Glucose 6-phosphate. ATP + D-Glucose <=> ADP + D-Glucose 6-phosphate (R00299, EC 2.7.1.2). Catalysed by glucokinase: A0O31_00823.

This pathway is Streptomycin biosynthesis - Thermus brockianus.
KEGG pathway tbc00521
Class: Metabolism > Biosynthesis of other secondary metabolites

Streptomycin is an aminocyclitol-aminoglycoside antibiotic produced by Streptomyces griseus. Streptomycin consists of aminocyclitol (streptidine), 6-deoxyhexose (streptose), and N-methyl-L-glucosamine moieties, which are formed by independent biosynthetic pathways. All of the moieties are derived from D-glucose. The streptidine moiety is synthesized via myo-inositol, which is then oxidized at C-1 and transaminated to give scyllo-inosamine. After phosphorylation, the compound is transamidinated by arginine. The same procedure is repeated at the C-3 position. The streptose moiety is made from D-glucose via a dTDP-glucose pathway. The exact biosynthetic route for the N-methyl-L-glucosamine moiety is unknown, though the biosynthetic gene cluster have been proposed.
